# Peroxisome - Scomber scombrus (Atlantic mackerel)
KEGG pathway ssco04146
Organism: Scomber scombrus (Atlantic mackerel) (Eukaryotes > Animals > Fishes > other Teleostei)
The steps and any description are KEGG's general ones. This genome's genes are matched to them by orthology.
Class: Cellular Processes > Transport and catabolism

Peroxisomes are essential organelles that play a key role in redox signalling and lipid homeostasis. They contribute to many crucial metabolic processes such as fatty acid oxidation, biosynthesis of ether lipids and free radical detoxification. The biogenesis of peroxisomes starts with the early peroxins PEX3, PEX16 and PEX19 and proceeds via several steps. The import of membrane proteins into peroxisomes needs PEX19 for recognition, targeting and insertion via docking at PEX3. Matrix proteins in the cytosol are recognized by peroxisomal targeting signals (PTS) and transported to the docking complex at the peroxisomal membrane. Peroxisomes' deficiencies lead to severe and often fatal inherited peroxisomal disorders (PD). PDs are usually classified in two groups. The first group is disorders of peroxisome biogenesis which include Zellweger syndrome, and the second group is single peroxisomal enzyme deficiencies.

[Interactions and regulation (reference wiring, genes placed by orthology)]
- pex1 is linked to pex6 (relation type not given).
- pex6 is linked to pex26 (relation type not given).
- pex7 is linked to pex5/pex5la/pex5lb (relation type not given).
- pex5/pex5la/pex5lb is linked to pex14 (relation type not given).
- pex13 is linked to pex14 (relation type not given).

[Genes]
- idh2 (133981791): (RefSeq) isocitrate dehydrogenase [NADP], mitochondrial [K00031; EC 1.1.1.42]
- 133981901: isocitrate dehydrogenase [NADP], mitochondrial-like [K00031; EC 1.1.1.42]
- idh1 (133992828): (RefSeq) isocitrate dehydrogenase [NADP] cytoplasmic [K00031; EC 1.1.1.42]
- xdh (133976581): (RefSeq) xanthine dehydrogenase/oxidase [K00106; EC 1.17.1.4, 1.17.3.2]
- acox1 (133989033): (RefSeq) peroxisomal acyl-coenzyme A oxidase 1 isoform X1 [K00232; EC 1.3.3.6]
- acox3 (134005417): (RefSeq) peroxisomal acyl-coenzyme A oxidase 3 [K00232; EC 1.3.3.6]
- ddo (134001079): (RefSeq) D-aspartate oxidase [K00272; EC 1.4.3.1]
- 133979515: D-amino-acid oxidase-like isoform X1 [K00273; EC 1.4.3.3]
- pipox (133980133): (RefSeq) peroxisomal sarcosine oxidase [K00306; EC 1.5.3.1, 1.5.3.7]
- paox (133991689): (RefSeq) peroxisomal N(1)-acetyl-spermine/spermidine oxidase [K00308; EC 1.5.3.13]
- phyh (134004527): (RefSeq) phytanoyl-CoA dioxygenase, peroxisomal [K00477; EC 1.14.11.18]
- 133979246: carnitine O-acetyltransferase-like isoform X1 [K00624; EC 2.3.1.7]
- crata (133994805): (RefSeq) carnitine O-acetyltransferase isoform X1 [K00624; EC 2.3.1.7]
- 133994974: carnitine O-acetyltransferase-like [K00624; EC 2.3.1.7]
- 133994977: carnitine O-acetyltransferase-like [K00624; EC 2.3.1.7]
- cratb (133996115): (RefSeq) carnitine O-acetyltransferase b [K00624; EC 2.3.1.7]
- gnpat (133997443): (RefSeq) dihydroxyacetone phosphate acyltransferase [K00649; EC 2.3.1.42]
- gnpat2 (133997592): (RefSeq) dihydroxyacetone phosphate acyltransferase isoform X1 [K00649; EC 2.3.1.42]
- 134003249: bile acid-CoA:amino acid N-acyltransferase-like [K00659; EC 2.3.1.65, 3.1.2.27, 3.1.2.2]
- agps (133993153): (RefSeq) alkyldihydroxyacetonephosphate synthase, peroxisomal [K00803; EC 2.5.1.26]
- agxta (133984669): (RefSeq) alanine--glyoxylate and serine--pyruvate aminotransferase a [K00830; EC 2.6.1.44, 2.6.1.45, 2.6.1.51]
- agxtb (133990341): (RefSeq) alanine--glyoxylate and serine--pyruvate aminotransferase b [K00830; EC 2.6.1.44, 2.6.1.45, 2.6.1.51]
- mvk (133979081): (RefSeq) mevalonate kinase [K00869; EC 2.7.1.36]
- mlycd (133981641): (RefSeq) malonyl-CoA decarboxylase, mitochondrial [K01578; EC 4.1.1.9]
- hmgcll1 (133992012): 3-hydroxy-3-methylglutaryl-CoA lyase, cytoplasmic [K01640; EC 4.1.3.4]
- hmgcl (134000717): hydroxymethylglutaryl-CoA lyase, mitochondrial [K01640; EC 4.1.3.4]
- amacr (133995311): (RefSeq) alpha-methylacyl-CoA racemase [K01796; EC 5.1.99.4]
- acsl2 (133979726): (RefSeq) long-chain-fatty-acid--CoA ligase 1 isoform X1 [K01897; EC 6.2.1.3]
- acsl3a (133980387): (RefSeq) long-chain-fatty-acid--CoA ligase 3a isoform X1 [K01897; EC 6.2.1.3]
- 133985667: long-chain-fatty-acid--CoA ligase 1-like isoform X1 [K01897; EC 6.2.1.3]
- acsl4a (133985888): (RefSeq) long-chain-fatty-acid--CoA ligase 4 [K01897; EC 6.2.1.3]
- acsl3b (133990530): (RefSeq) long-chain-fatty-acid--CoA ligase 3b [K01897; EC 6.2.1.3]
- acsl1a (133992209): (RefSeq) long-chain-fatty-acid--CoA ligase 1a [K01897; EC 6.2.1.3]
- acsl6 (133994572): (RefSeq) long-chain-fatty-acid--CoA ligase 6 [K01897; EC 6.2.1.3]
- acsl5 (134003233): (RefSeq) long-chain-fatty-acid--CoA ligase 5 [K01897; EC 6.2.1.3]
- nudt13 (133976999): (RefSeq) LOW QUALITY PROTEIN: nucleoside diphosphate-linked moiety X motif 13 [K03426; EC 3.6.1.22]
- nudt12 (133978540): (RefSeq) peroxisomal NADH pyrophosphatase NUDT12 [K03426; EC 3.6.1.22]
- cat (133982572): (RefSeq) catalase [K03781; EC 1.11.1.6]
- sod2 (133997205): (RefSeq) superoxide dismutase [Mn], mitochondrial isoform X1 [K04564; EC 1.15.1.1]
- sod1 (133994571): (RefSeq) superoxide dismutase [Cu-Zn] [K04565; EC 1.15.1.1]
- abcd1 (133987869): (RefSeq) ATP-binding cassette sub-family D member 1 [K05675; EC 7.6.2.4]
- 134004597: ATP-binding cassette sub-family D member 2-like [K05676; EC 7.6.2.4]
- abcd3a (134002178): (RefSeq) ATP-binding cassette sub-family D member 3a [K05677; EC 7.6.2.4]
- abcd4 (133997455): (RefSeq) ATP-binding cassette sub-family D member 4 isoform X1 [K05678; EC 7.6.2.8]
- crot (133984064): (RefSeq) peroxisomal carnitine O-octanoyltransferase [K05940; EC 2.3.1.137]
- pex2 (134002445): peroxin-2 [K06664; EC 2.3.2.27, 2.3.2.36]
- acaa1 (133999982): (RefSeq) 3-ketoacyl-CoA thiolase, peroxisomal [K07513; EC 2.3.1.16]
- ehhadh (133993468): peroxisomal bifunctional enzyme [K07514; EC 4.2.1.17, 1.1.1.35, 5.3.3.8]
- pecr (133990534): (RefSeq) peroxisomal trans-2-enoyl-CoA reductase isoform X1 [K07753; EC 1.3.1.38]
- ephx2 (133976297): (RefSeq) bifunctional epoxide hydrolase 2 isoform X1 [K08726; EC 3.3.2.10, 3.1.3.76]
- 133981415: long-chain fatty acid transport protein 2-like isoform X1 [K08746; EC 6.2.1.-, 6.2.1.3]
- zgc:101540 (133982336): (RefSeq) hsFATP2a_ACSVL_like domain-containing protein [K08746; EC 6.2.1.-, 6.2.1.3]
- 133984965: long-chain fatty acid transport protein 2-like [K08746; EC 6.2.1.-, 6.2.1.3]
- zgc:158482 (133993417): (RefSeq) long-chain fatty acid transport protein 2 [K08746; EC 6.2.1.-, 6.2.1.3]
- scp2a (133990259): (RefSeq) sterol carrier protein 2 [K08764; EC 2.3.1.176]
- dhrs4 (134005431): dehydrogenase/reductase SDR family member 4 [K11147; EC 1.1.-.-]
- prdx5 (133993684): (RefSeq) peroxiredoxin-5, mitochondrial [K11187; EC 1.11.1.24]
- hao2 (133993475): (RefSeq) hydroxyacid oxidase 2 isoform X1 [K11517; EC 1.1.3.15]
- hao1 (133999196): (RefSeq) hydroxyacid oxidase 1 [K11517; EC 1.1.3.15]
- acot8 (133977611): (RefSeq) acyl-coenzyme A thioesterase 8 [K11992; EC 3.1.2.27]
- hacl1 (133983063): (RefSeq) 2-hydroxyacyl-CoA lyase 1 [K12261; EC 4.1.2.63]
- hsd17b4 (133979123): (RefSeq) peroxisomal multifunctional enzyme type 2 [K12405; EC 1.1.1.-, 4.2.1.107, 4.2.1.119]
- ech1 (133980094): (RefSeq) delta(3,5)-Delta(2,4)-dienoyl-CoA isomerase, mitochondrial isoform X1 [K12663; EC 5.3.3.21]
- decr2 (134003068): (RefSeq) peroxisomal 2,4-dienoyl-CoA reductase [(3E)-enoyl-CoA-producing] isoform X1 [K13237; EC 1.3.1.124]
- eci2 (134002168): (RefSeq) LOW QUALITY PROTEIN: enoyl-CoA delta isomerase 2, mitochondrial [K13239; EC 5.3.3.8]
- pmvk (133983128): (RefSeq) phosphomevalonate kinase [K13273; EC 2.7.4.2]
- prdx1 (133990268): (RefSeq) peroxiredoxin-1 [K13279; EC 1.11.1.24]
- prdx2 (133990834): (RefSeq) peroxiredoxin-2 [K13279; EC 1.11.1.24]
- 133982976: glutathione S-transferase kappa 1-like [K13299; EC 2.5.1.18]
- pex3 (133997319): peroxin-3 [K13336]
- pex19 (133991072): peroxin-19 [K13337]
- pex1 (133997037): peroxin-1 [K13338; EC 3.6.4.-]
- pex6 (134000193): peroxin-6 [K13339; EC 3.6.4.-]
- pex26 (134004435): peroxin-26 [K13340]
- pex7 (133997126): peroxin-7 [K13341]
- pex5 (133982914): peroxin-5 [K13342]
- pex5la (133984655): peroxin-5 [K13342]
- pex5lb (133990164): peroxin-5 [K13342]
- pex14 (133988077): peroxin-14 [K13343]
- pex13 (133992353): peroxin-13 [K13344]
- pex12 (133999789): peroxin-12 [K13345]
- pex10 (133987809): peroxin-10 [K13346; EC 2.3.2.27]
- pxmp2 (133979593): peroxisomal membrane protein 2 [K13347]
- mpv17 (133977085): protein Mpv17 [K13348]
- mpv17l2 (133984799): protein Mpv17 [K13348]
- si:ch211-120k19.1 (133984073): Mpv17-like protein [K13349]
- mpv17l (134000166): Mpv17-like protein [K13349]
- pxmp4 (133977688): peroxisomal membrane protein 4 [K13350]
- pex11a (133982404): peroxin-11A [K13351]
- pex11b (133996167): peroxin-11B [K13352]
- pex11g (133984449): peroxin-11C [K13353]
- slc25a17l (133999337): solute carrier family 25 (peroxisomal adenine nucleotide transporter), member 17 [K13354]
- slc25a17 (133999632): solute carrier family 25 (peroxisomal adenine nucleotide transporter), member 17 [K13354]
- nudt19 (133978747): (RefSeq) nucleoside diphosphate-linked moiety X motif 19 [K13355; EC 3.6.1.77]
- far1 (133981713): (RefSeq) fatty acyl-CoA reductase 1 [K13356; EC 1.2.1.84]
- si:dkey-97m3.1 (134004431): (RefSeq) fatty acyl-CoA reductase 1 [K13356; EC 1.2.1.84]
- nudt7 (133981436): (RefSeq) peroxisomal coenzyme A diphosphatase NUDT7 [K17879; EC 3.6.1.77]
